Phytohormone action > auxin > perception and signal transduction > signal mediator (ARF7/ARF19)
Triticum aestivum, MapMan bin assignment (PLAZA 5.0)

Identifier: 11.2.2.4
Parent bin: Phytohormone action > auxin > perception and signal transduction

Genes assigned to this bin (12):
LOC123132208, LOC123136246, LOC123143748, LOC123146972, LOC123148610, LOC123151437, LOC123157528, LOC123159636, LOC123163008, LOC123163801, LOC123164995, LOC123168439
